A KEGG organism pathway
Organism: Enterococcus sp. SB12 (Prokaryotes > Bacteria > Bacilli > Enterococcus)
Genes are placed on KEGG's reference pathway by orthology. The organism may not use every step.
Only part of this genome's gene assignments is listed here.

Reactions
4-Phospho-L-aspartate => L-Aspartate 4-semialdehyde. L-Aspartate 4-semialdehyde + Orthophosphate + NADP+ <=> 4-Phospho-L-aspartate + NADPH + H+ (R02291, EC 1.2.1.11). Catalysed by aspartate-semialdehyde dehydrogenase: RBL01_002120.
Glycine <=> L-Serine. 5,10-Methylenetetrahydrofolate + Glycine + H2O <=> Tetrahydrofolate + L-Serine (R00945, EC 2.1.2.1). Catalysed by glycine hydroxymethyltransferase: glyA (RBL01_010085).
L-Serine => Pyruvate. L-Serine <=> Pyruvate + Ammonia (R00220, EC 4.3.1.17). Catalysed by L-serine dehydratase: sdaAB (RBL01_010955), sdaAA (RBL01_010960).
Dihydrolipoylprotein => Lipoylprotein. Dihydrolipoylprotein + NAD+ <=> Lipoylprotein + NADH + H+ (R03815, EC 1.8.1.4). Catalysed by dihydrolipoyl dehydrogenase: lpdA (RBL01_007365).
2-Phospho-D-glycerate <=> 3-Phospho-D-glycerate (R01518, EC 5.4.2.11). Catalysed by 2,3-bisphosphoglycerate-dependent phosphoglycerate mutase: gpmA (RBL01_000220).

The pathway described above: Glycine, serine and threonine metabolism - Enterococcus sp. SB12
KEGG pathway enq00260
Class: Metabolism > Amino acid metabolism

Serine is derived from 3-phospho-D-glycerate, an intermediate of glycolysis, and glycine is derived from serine. Threonine is an essential amino acid, which animals cannot synthesize. In bacteria and plants, threonine is derived from aspartate.
